Pseudomonas sp. F3-2

Carbohydrate-active enzymes of this genome, by CAZy family (locus or protein name [GenBank protein]).
Taxonomy ID: 3141539
Lineage: cellular organisms; Bacteria; Pseudomonadati; Pseudomonadota; Gammaproteobacteria; Pseudomonadales; Pseudomonadaceae; Pseudomonas; unclassified Pseudomonas
Glycoside Hydrolases (GH) in 38 proteins; GlycosylTransferases (GT) in 42 proteins; Polysaccharide Lyases (PL) in 4 proteins; Carbohydrate Esterases (CE) in 4 proteins; Carbohydrate-Binding Modules (CBM) in 7 proteins

GH1
  AAGQ88_13320 [XAF90085.1]
GH3
  AAGQ88_13165 [XAF90057.1]
  AAGQ88_05300 (BglX) [XAF88596.1]
  AAGQ88_10255 [XAF89518.1]
  AAGQ88_09735 (NagZ) [XAF90241.1]
  AAGQ88_15655 [XAF85553.1]
GH8
  AAGQ88_13055 (BcsZ) [XAF90272.1]
GH13
  AAGQ88_12855 [XAF89999.1]
  AAGQ88_12860 (TreS) [XAF90000.1]
  AAGQ88_15610 [XAF85544.1]
  AAGQ88_14720 (TreS) [XAF85379.1]
GH15
  AAGQ88_16590 [XAF85720.1]
  AAGQ88_15555 [XAF85533.1]
GH17
  AAGQ88_19840 [XAF86323.1]
GH17+GT2
  AAGQ88_20910 [XAF86521.1]
GH23
  AAGQ88_21285 (MltF) [XAF86592.1]
  AAGQ88_16770 [XAF85756.1]
  AAGQ88_09655 [XAF89402.1]
  AAGQ88_13995 [XAF85241.1]
GH23+CBM50+CBM50+CBM50
  AAGQ88_07680 [XAF89038.1]
GH24
  AAGQ88_21610 [XAF86652.1]
GH39
  AAGQ88_26650 [XAF87581.1]
  AAGQ88_09595 [XAF89390.1]
  AAGQ88_08085 [XAF89111.1]
GH50
  AAGQ88_06080 [XAF88742.1]
GH73
  AAGQ88_18715 (FlgJ) [XAF86118.1]
GH77
  AAGQ88_15605 (MalQ) [XAF85543.1]
GH102
  AAGQ88_15945 [XAF90306.1]
GH103
  AAGQ88_03000 (MltB) [XAF90174.1]
  AAGQ88_03030 [XAF88179.1]
GH186
  AAGQ88_26640 [XAF87579.1]
  AAGQ88_24875 [XAF87252.1]
GHnc
  AAGQ88_00080 [XAF87630.1]
  AAGQ88_19085 (MltG) [XAF86182.1]
  AAGQ88_03005 [XAF88174.1]
GT1
  AAGQ88_11825 [XAF89809.1]
GT2
  AAGQ88_13065 (BcsA) [XAF90039.1]
  AAGQ88_07140 [XAF88943.1]
  AAGQ88_16300 [XAF85667.1]
  AAGQ88_08095 [XAF89113.1]
  AAGQ88_08120 [XAF89118.1]
  AAGQ88_24870 (MdoH) [XAF87251.1]
  AAGQ88_18695 [XAF86114.1]
  AAGQ88_04170 (Alg8) [XAF88388.1]
  AAGQ88_15685 [XAF85559.1]
GT2+GT2
  AAGQ88_18700 [XAF86115.1]
  AAGQ88_18825 [XAF86137.1]
GT4
  AAGQ88_13310 [XAF90083.1]
  AAGQ88_09600 [XAF89391.1]
  AAGQ88_09585 [XAF89388.1]
  AAGQ88_09590 [XAF89389.1]
  AAGQ88_08070 [XAF89108.1]
  AAGQ88_24395 [XAF87161.1]
  AAGQ88_08090 [XAF89112.1]
  AAGQ88_08080 [XAF89110.1]
  AAGQ88_05155 [XAF88573.1]
  AAGQ88_03850 (fragment) [XAF88330.1]
  AAGQ88_24435 [XAF87168.1]
GT5
  AAGQ88_15595 (GlgA) [XAF85541.1]
GT9
  AAGQ88_24440 (WaaC) [XAF87169.1]
  AAGQ88_24445 (WaaF) [XAF87170.1]
GT19
  AAGQ88_20795 (LpxB) [XAF90352.1]
GT28
  AAGQ88_04750 (MurG) [XAF88496.1]
GT30
  AAGQ88_24315 (WaaA) [XAF87145.1]
GT35
  AAGQ88_24890 [XAF87255.1]
GT51
  AAGQ88_24730 [XAF87224.1]
  AAGQ88_03355 (MrcB) [XAF88240.1]
  AAGQ88_23645 (PbpC) [XAF90384.1]
  AAGQ88_01275 (MtgA) [XAF90165.1]
GT73
  AAGQ88_24385 (fragment) [XAF87159.1]
GT104
  AAGQ88_07345 (EarP) [XAF88981.1]
GT119
  AAGQ88_04745 (FtsW) [XAF90190.1]
  AAGQ88_02995 (RodA) [XAF90173.1]
GTnc
  AAGQ88_18675 (PseG) [XAF86110.1]
  AAGQ88_17840 [XAF85954.1]
  AAGQ88_12385 (fragment) [XAF90263.1]
PL5
  AAGQ88_04140 [XAF88382.1]
PL7
  AAGQ88_17965 [XAF85977.1]
  AAGQ88_23105 [XAF86924.1]
  AAGQ88_24585 [XAF87196.1]
CE4
  AAGQ88_18300 (PuuE) [XAF86039.1]
  AAGQ88_01505 [XAF87892.1]
CE9
  AAGQ88_21255 (NagA) [XAF86587.1]
CE11
  AAGQ88_04780 (LpxC) [XAF88502.1]
CBM48+GH13
  AAGQ88_15600 (TreZ) [XAF85542.1]
  AAGQ88_15620 (GlgX) [XAF85546.1]
  AAGQ88_12865 (GlgB) [XAF90001.1]
CBM50
  AAGQ88_24170 [XAF87118.1]
  AAGQ88_00155 [XAF87644.1]
  AAGQ88_20710 [XAF86484.1]